Pyridoxal 5'-phosphate salvage in Jacana jacana

Class: Cofactor metabolism. Proteins placed by automatic annotation (unreviewed entries).

Sub-pathway: pyridoxal 5'-phosphate from pyridoxal
Step 1 of 1: pyridoxal kinase (EC 2.7.1.35). Genes: Pdxk (JACJAC_R11835, A0A7L2YCX4)
  pyridoxal + ATP = pyridoxal 5'-phosphate + ADP + H(+) [RHEA:10224]
  pyridoxamine + ATP = pyridoxamine 5'-phosphate + ADP + H(+) [RHEA:25104]
  pyridoxine + ATP = pyridoxine 5'-phosphate + ADP + H(+) [RHEA:25108]

Not placed at a step:
Other members. Genes: Pnpo (JACJAC_R00682, A0A7L2ZAJ0)
